Fatty acid elongation - Phaenicophaeus curvirostris (chestnut-breasted malkoha)
KEGG pathway pcur00062
Organism: Phaenicophaeus curvirostris (chestnut-breasted malkoha) (Eukaryotes > Animals > Birds > other Neoaves)
The steps and any description are KEGG's general ones. This genome's genes are matched to them by orthology.
Only part of this genome's gene assignments is listed here.
Class: Metabolism > Lipid metabolism

[Fatty acid elongation in mitochondria (module M00085, complete in this genome)]
(1) Acyl-CoA + Acetyl-CoA => 3-Oxoacyl-CoA. Acyl-CoA + Acetyl-CoA <=> CoA + 3-Oxoacyl-CoA (R00391, EC 2.3.1.16). Catalysed by acetyl-CoA acyltransferase 2: ACAA2 (138733618); acetyl-CoA acyltransferase: HADHB (138717242).
(2) 3-Oxoacyl-CoA <=> (3S)-3-Hydroxyacyl-CoA. (3S)-3-Hydroxyacyl-CoA + NAD+ <=> 3-Oxoacyl-CoA + NADH + H+ (R01778, EC 1.1.1.211, 1.1.1.35). Catalysed by 3-hydroxyacyl-CoA dehydrogenase: HADH (138719939); enoyl-CoA hydratase / long-chain 3-hydroxyacyl-CoA dehydrogenase: HADHA (138717231).
(3) (3S)-3-Hydroxyacyl-CoA <=> trans-2,3-Dehydroacyl-CoA. (3S)-3-Hydroxyacyl-CoA <=> trans-2,3-Dehydroacyl-CoA + H2O (R02685, EC 4.2.1.17). Catalysed by enoyl-CoA hydratase: ECHS1 (138724020); enoyl-CoA hydratase / long-chain 3-hydroxyacyl-CoA dehydrogenase: HADHA.
(4) trans-2,3-Dehydroacyl-CoA => Acyl-CoA. Acyl-CoA + NADP+ <=> trans-2,3-Dehydroacyl-CoA + NADPH + H+ (R07162, EC 1.3.1.38). Catalysed by mitochondrial enoyl-[acyl-carrier protein] reductase / trans-2-enoyl-CoA reductase: MECR (138730274).
(5) From the substrate of step 1: Butanoyl-CoA + Acetyl-CoA => 3-Oxohexanoyl-CoA. Acetyl-CoA + Butanoyl-CoA <=> CoA + 3-Oxohexanoyl-CoA (R01177, EC 2.3.1.16). Catalysed by acetyl-CoA acyltransferase 2: ACAA2; acetyl-CoA acyltransferase: HADHB.
(6) 3-Oxohexanoyl-CoA <=> (S)-Hydroxyhexanoyl-CoA. (S)-Hydroxyhexanoyl-CoA + NAD+ <=> 3-Oxohexanoyl-CoA + NADH + H+ (R04748, EC 1.1.1.211, 1.1.1.35). Catalysed by 3-hydroxyacyl-CoA dehydrogenase: HADH; enoyl-CoA hydratase / long-chain 3-hydroxyacyl-CoA dehydrogenase: HADHA.
(7) (S)-Hydroxyhexanoyl-CoA <=> trans-Hex-2-enoyl-CoA. (S)-Hydroxyhexanoyl-CoA <=> trans-Hex-2-enoyl-CoA + H2O (R04749, EC 4.2.1.17). Catalysed by enoyl-CoA hydratase: ECHS1; enoyl-CoA hydratase / long-chain 3-hydroxyacyl-CoA dehydrogenase: HADHA.
(8) trans-Hex-2-enoyl-CoA => Hexanoyl-CoA. trans-Hex-2-enoyl-CoA + NADPH + H+ <=> Hexanoyl-CoA + NADP+ (R06985, EC 1.3.1.38). Catalysed by mitochondrial enoyl-[acyl-carrier protein] reductase / trans-2-enoyl-CoA reductase: MECR.
(9) Hexanoyl-CoA + Acetyl-CoA => 3-Oxooctanoyl-CoA. Hexanoyl-CoA + Acetyl-CoA <=> CoA + 3-Oxooctanoyl-CoA (R04747, EC 2.3.1.16). Catalysed by acetyl-CoA acyltransferase 2: ACAA2; acetyl-CoA acyltransferase: HADHB.
(10) 3-Oxooctanoyl-CoA <=> (S)-3-Hydroxyoctanoyl-CoA. (S)-3-Hydroxyoctanoyl-CoA + NAD+ <=> 3-Oxooctanoyl-CoA + NADH + H+ (R04745, EC 1.1.1.211, 1.1.1.35). Catalysed by 3-hydroxyacyl-CoA dehydrogenase: HADH; enoyl-CoA hydratase / long-chain 3-hydroxyacyl-CoA dehydrogenase: HADHA.
(11) (S)-3-Hydroxyoctanoyl-CoA <=> trans-Oct-2-enoyl-CoA. (S)-3-Hydroxyoctanoyl-CoA <=> trans-Oct-2-enoyl-CoA + H2O (R04746, EC 4.2.1.17). Catalysed by enoyl-CoA hydratase: ECHS1; enoyl-CoA hydratase / long-chain 3-hydroxyacyl-CoA dehydrogenase: HADHA.
(12) trans-Oct-2-enoyl-CoA => Octanoyl-CoA. Octanoyl-CoA + NADP+ <=> trans-Oct-2-enoyl-CoA + NADPH + H+ (R03776, EC 1.3.1.38). Catalysed by mitochondrial enoyl-[acyl-carrier protein] reductase / trans-2-enoyl-CoA reductase: MECR.
(13) Octanoyl-CoA + Acetyl-CoA => 3-Oxodecanoyl-CoA. Octanoyl-CoA + Acetyl-CoA <=> CoA + 3-Oxodecanoyl-CoA (R03778, EC 2.3.1.16). Catalysed by acetyl-CoA acyltransferase 2: ACAA2; acetyl-CoA acyltransferase: HADHB.
(14) 3-Oxodecanoyl-CoA <=> (S)-Hydroxydecanoyl-CoA. (S)-Hydroxydecanoyl-CoA + NAD+ <=> 3-Oxodecanoyl-CoA + NADH + H+ (R04743, EC 1.1.1.211, 1.1.1.35). Catalysed by 3-hydroxyacyl-CoA dehydrogenase: HADH; enoyl-CoA hydratase / long-chain 3-hydroxyacyl-CoA dehydrogenase: HADHA.
(15) (S)-Hydroxydecanoyl-CoA <=> trans-Dec-2-enoyl-CoA. (S)-Hydroxydecanoyl-CoA <=> trans-Dec-2-enoyl-CoA + H2O (R04744, EC 4.2.1.17). Catalysed by enoyl-CoA hydratase: ECHS1; enoyl-CoA hydratase / long-chain 3-hydroxyacyl-CoA dehydrogenase: HADHA.
(16) trans-Dec-2-enoyl-CoA => Decanoyl-CoA. Decanoyl-CoA + NADP+ <=> trans-Dec-2-enoyl-CoA + NADPH + H+ (R04753, EC 1.3.1.38). Catalysed by mitochondrial enoyl-[acyl-carrier protein] reductase / trans-2-enoyl-CoA reductase: MECR.
(17) Decanoyl-CoA + Acetyl-CoA => 3-Oxododecanoyl-CoA. Decanoyl-CoA + Acetyl-CoA <=> CoA + 3-Oxododecanoyl-CoA (R04742, EC 2.3.1.16). Catalysed by acetyl-CoA acyltransferase 2: ACAA2; acetyl-CoA acyltransferase: HADHB.
(18) 3-Oxododecanoyl-CoA <=> (S)-3-Hydroxydodecanoyl-CoA. (S)-3-Hydroxydodecanoyl-CoA + NAD+ <=> 3-Oxododecanoyl-CoA + NADH + H+ (R04741, EC 1.1.1.211, 1.1.1.35). Catalysed by 3-hydroxyacyl-CoA dehydrogenase: HADH; enoyl-CoA hydratase / long-chain 3-hydroxyacyl-CoA dehydrogenase: HADHA.
(19) (S)-3-Hydroxydodecanoyl-CoA <=> 2-trans-Dodecenoyl-CoA. (S)-3-Hydroxydodecanoyl-CoA <=> 2-trans-Dodecenoyl-CoA + H2O (R04170, EC 4.2.1.17). Catalysed by enoyl-CoA hydratase: ECHS1; enoyl-CoA hydratase / long-chain 3-hydroxyacyl-CoA dehydrogenase: HADHA.
(20) 2-trans-Dodecenoyl-CoA => Lauroyl-CoA. Lauroyl-CoA + NADP+ <=> 2-trans-Dodecenoyl-CoA + NADPH + H+ (R03856, EC 1.3.1.38). Catalysed by mitochondrial enoyl-[acyl-carrier protein] reductase / trans-2-enoyl-CoA reductase: MECR.
(21) Lauroyl-CoA + Acetyl-CoA => 3-Oxotetradecanoyl-CoA. Lauroyl-CoA + Acetyl-CoA <=> CoA + 3-Oxotetradecanoyl-CoA (R03858, EC 2.3.1.16). Catalysed by acetyl-CoA acyltransferase 2: ACAA2; acetyl-CoA acyltransferase: HADHB.
(22) 3-Oxotetradecanoyl-CoA <=> (S)-3-Hydroxytetradecanoyl-CoA. (S)-3-Hydroxytetradecanoyl-CoA + NAD+ <=> 3-Oxotetradecanoyl-CoA + NADH (R04739, EC 1.1.1.211, 1.1.1.35). Catalysed by 3-hydroxyacyl-CoA dehydrogenase: HADH; enoyl-CoA hydratase / long-chain 3-hydroxyacyl-CoA dehydrogenase: HADHA.
(23) (S)-3-Hydroxytetradecanoyl-CoA <=> trans-Tetradec-2-enoyl-CoA. (S)-3-Hydroxytetradecanoyl-CoA <=> trans-Tetradec-2-enoyl-CoA + H2O (R04740, EC 4.2.1.17). Catalysed by enoyl-CoA hydratase: ECHS1; enoyl-CoA hydratase / long-chain 3-hydroxyacyl-CoA dehydrogenase: HADHA.
(24) trans-Tetradec-2-enoyl-CoA => Tetradecanoyl-CoA. Tetradecanoyl-CoA + NADP+ <=> trans-Tetradec-2-enoyl-CoA + NADPH + H+ (R03989, EC 1.3.1.38). Catalysed by mitochondrial enoyl-[acyl-carrier protein] reductase / trans-2-enoyl-CoA reductase: MECR.
(25) Tetradecanoyl-CoA + Acetyl-CoA => 3-Oxopalmitoyl-CoA. Tetradecanoyl-CoA + Acetyl-CoA <=> CoA + 3-Oxopalmitoyl-CoA (R03991, EC 2.3.1.16). Catalysed by acetyl-CoA acyltransferase 2: ACAA2; acetyl-CoA acyltransferase: HADHB.
(26) 3-Oxopalmitoyl-CoA <=> (S)-3-Hydroxyhexadecanoyl-CoA. (S)-3-Hydroxyhexadecanoyl-CoA + NAD+ <=> 3-Oxopalmitoyl-CoA + NADH + H+ (R04737, EC 1.1.1.211, 1.1.1.35). Catalysed by 3-hydroxyacyl-CoA dehydrogenase: HADH; enoyl-CoA hydratase / long-chain 3-hydroxyacyl-CoA dehydrogenase: HADHA.
(27) (S)-3-Hydroxyhexadecanoyl-CoA <=> trans-Hexadec-2-enoyl-CoA. (S)-3-Hydroxyhexadecanoyl-CoA <=> trans-Hexadec-2-enoyl-CoA + H2O (R04738, EC 4.2.1.17). Catalysed by enoyl-CoA hydratase: ECHS1; enoyl-CoA hydratase / long-chain 3-hydroxyacyl-CoA dehydrogenase: HADHA.
(28) trans-Hexadec-2-enoyl-CoA => Palmitoyl-CoA. Palmitoyl-CoA + NADP+ <=> trans-Hexadec-2-enoyl-CoA + NADPH + H+ (R01278, EC 1.3.1.38). Catalysed by mitochondrial enoyl-[acyl-carrier protein] reductase / trans-2-enoyl-CoA reductase: MECR.

[Further reactions]
* Palmitoyl-CoA => Hexadecanoic acid. Palmitoyl-CoA + H2O <=> CoA + Hexadecanoic acid (R01274, EC 3.1.2.2, 3.1.2.22). Catalysed by acyl-coenzyme A thioesterase 1/2/4: 138721224; palmitoyl-protein thioesterase: PPT1 (138730352); acyl-coenzyme A thioesterase 7: ACOT7 (138729954).
* Malonyl-CoA + Very-long-chain acyl-CoA => Very-long-chain 3-oxoacyl-CoA. Very-long-chain acyl-CoA + Malonyl-CoA <=> Very-long-chain 3-oxoacyl-CoA + CO2 + CoA (R10825, EC 2.3.1.199). Catalysed by elongation of very long chain fatty acids protein 5: ELOVL5 (138717743); elongation of very long chain fatty acids protein 4: ELOVL4 (138717674), 138723873; elongation of very long chain fatty acids protein 7: ELOVL7 (138733216).
* Very-long-chain 3-oxoacyl-CoA => Very-long-chain (3R)-3-hydroxyacyl-CoA. Very-long-chain (3R)-3-hydroxyacyl-CoA + NADP+ <=> Very-long-chain 3-oxoacyl-CoA + NADPH + H+ (R10826, EC 1.1.1.330). Catalysed by 17beta-estradiol 17-dehydrogenase / very-long-chain 3-oxoacyl-CoA reductase: HSD17B12 (138721162).
* Very-long-chain (3R)-3-hydroxyacyl-CoA => Very-long-chain trans-2,3-dehydroacyl-CoA. Very-long-chain (3R)-3-hydroxyacyl-CoA <=> Very-long-chain trans-2,3-dehydroacyl-CoA + H2O (R10827, EC 4.2.1.134). Catalysed by very-long-chain (3R)-3-hydroxyacyl-CoA dehydratase: HACD1 (138721928), HACD2 (138722816), HACD3 (138725456), HACD4 (138733037).
* Very-long-chain trans-2,3-dehydroacyl-CoA => Long-chain acyl-CoA. Very-long-chain acyl-CoA + NADP+ <=> Very-long-chain trans-2,3-dehydroacyl-CoA + NADPH + H+ (R10828, EC 1.3.1.93). Catalysed by very-long-chain enoyl-CoA reductase: 138723201.
* Long-chain acyl-CoA => Long-chain fatty acid. Long-chain acyl-CoA + H2O <=> Long-chain fatty acid + CoA (R09450, EC 3.1.2.2). Catalysed by acyl-coenzyme A thioesterase 1/2/4: 138721224; acyl-coenzyme A thioesterase 7: ACOT7; acyl-coenzyme A thioesterase MBLAC2: MBLAC2 (138733354).

[Modules complete in this genome]
* Fatty acid elongation in endoplasmic reticulum (M00415)
* Fatty acid elongation in mitochondria (M00085)
